# Ascorbate and aldarate metabolism - Sedimentisphaera salicampi
KEGG pathway pbp00053
Organism: Sedimentisphaera salicampi (Prokaryotes > Bacteria > Planctomycetota > Sedimentisphaera)
Projected from a reference pathway through KEGG orthologs, so not all of it need apply to this organism.
Class: Metabolism > Carbohydrate metabolism

## UDP-GlcA/GalA biosynthesis, UDP-Glc => UDP-GlcA => UDP-GalA (module M00999, complete in this genome)
1) UDP-glucose => UDP-glucuronate. UDP-glucose + H2O + 2 NAD+ <=> UDP-glucuronate + 2 NADH + 2 H+ (R00286, EC 1.1.1.22). Catalysed by UDPglucose 6-dehydrogenase: tuaD (STSP1_01144).
2) UDP-glucuronate <=> UDP-D-galacturonate (R01385, EC 5.1.3.6). Catalysed by UDP-glucuronate 4-epimerase: rfbB_2 (STSP1_00686).

## Further reactions
- beta-D-Glucuronoside => D-Glucuronate. H2O + beta-D-Glucuronoside <=> D-Glucuronate + Alcohol (R01478, EC 3.2.1.31). Catalysed by beta-glucuronidase: uidA_1 (STSP1_00862).
- L-Gulonate <=> L-Gulono-1,4-lactone. L-Gulono-1,4-lactone + H2O <=> L-Gulonate (R02933, EC 3.1.1.17). Catalysed by gluconolactonase: bsaA (STSP1_01443).
- L-Ribulose 5-phosphate <=> D-Xylulose 5-phosphate (R05850, EC 5.1.3.4). Catalysed by L-ribulose-5-phosphate 4-epimerase: araD (STSP1_00720).

## Compounds on the reference map, across all species
Pyruvate; 2-Oxoglutarate; UDP-glucose; Ascorbate; GDP-mannose; myo-Inositol; UDP-glucuronate; D-Glucuronate; D-Arabinose; D-Xylulose 5-phosphate; L-Arabinose; D-Galacturonate; 2,5-Dioxopentanoate; L-Arabinonate; D-Tagaturonate; UDP-D-galacturonate; 3-Dehydro-L-gulonate; D-Arabinono-1,4-lactone; 5-Dehydro-4-deoxy-D-glucarate; 2-Dehydro-3-deoxy-L-arabinonate; L-Gulonate; D-Glucarate; D-Arabinonate; D-Galactarate; L-Gulono-1,4-lactone; Monodehydroascorbate; L-Ribulose 5-phosphate; L-Arabinono-1,4-lactone; L-Galactono-1,4-lactone; 2-Hydroxy-3-oxopropanoate; Threonate; L-Galactose; GDP-L-galactose; D-Glucuronolactone; beta-D-Glucuronoside; 3-Dehydro-L-threonate; L-xylo-Hexulonolactone; L-Xylulose 5-phosphate; 2-Dehydro-3-deoxy-D-xylonate; 2-Dehydro-3-deoxy-D-glucarate; 1-Phospho-alpha-D-galacturonate; (4R,5S)-4,5,6-Trihydroxy-2,3-dioxohexanoate; D-Glucuronate 1-phosphate; L-Xylonate; L-Lyxonate; Dehydroascorbate; Dehydro-D-arabinono-1,4-lactone; 3-Dehydro-L-gulonate 6-phosphate; L-Gulose; L-Gulose 1-phosphate; GDP-L-gulose; beta-L-Galactose 1-phosphate; L-Galactonate; L-Ascorbate 6-phosphate; D-Galactaro-1,5-lactone; D-Galactaro-1,4-lactone; L-Galactono-1,5-lactone

## Modules complete in this genome
- UDP-GlcA/GalA biosynthesis, UDP-Glc => UDP-GlcA => UDP-GalA (M00999)

## Related pathways
- Citrate cycle (TCA cycle); Pentose and glucuronate interconversions; Fructose and mannose metabolism; Amino sugar and nucleotide sugar metabolism; Glyoxylate and dicarboxylate metabolism
